Hexose metabolism in Segatella salivae DSM 15606

Class: Carbohydrate metabolism. Proteins placed by automatic annotation (unreviewed entries).

Member: aldose 1-epimerase (EC 5.1.3.3). Genes: galM (HMPREF9420_0094, E6MKS7), galM2 (HMPREF9420_0194, E6ML27)
  alpha-D-glucose = beta-D-glucose [RHEA:10264]
